Organism: Marchantia polymorpha
Source: MapMan bin assignment (PLAZA 5.0)

Genes assigned to this bin (5):
Mapoly0024s0060, Mapoly0003s0063, Mapoly0120s0014, Mapoly0140s0044, Mapoly0085s0091

MapMan bin: Protein modification > phosphorylation > STE protein kinase superfamily > protein kinase (MAP3K-MEKK)
Identifier: 18.4.2.2
Parent bin: Protein modification > phosphorylation > STE protein kinase superfamily
